(R)-pantothenate biosynthesis in Aurantiacibacter marinus

Class: Cofactor biosynthesis. Proteins placed by automatic annotation (unreviewed entries).

Sub-pathway: (R)-pantoate from 3-methyl-2-oxobutanoate
Step 1 of 2: 3-methyl-2-oxobutanoate hydroxymethyltransferase (EC 2.1.2.11). Genes: panB (AAV99_08620, A0A0H0XP12)
  (6R)-5,10-methylene-5,6,7,8-tetrahydrofolate + 3-methyl-2-oxobutanoate + H2O = 2-dehydropantoate + (6S)-5,6,7,8-tetrahydrofolate [RHEA:11824]

Sub-pathway: (R)-pantothenate from (R)-pantoate and beta-alanine
Step 1 of 1: pantoate--beta-alanine ligase (AMP-forming) (EC 6.3.2.1). Genes: panC (AAV99_04705, A0A0H0XX12)
  (R)-pantoate + beta-alanine + ATP = (R)-pantothenate + AMP + diphosphate + H(+) [RHEA:10912]
